Xylene degradation - Pectobacterium versatile
KEGG pathway pvz00622
Organism: Pectobacterium versatile (Prokaryotes > Bacteria > Enterobacteria > Pectobacterium)
Projected from a reference pathway through KEGG orthologs, so not all of it need apply to this organism.
Class: Metabolism > Xenobiotics biodegradation and metabolism

[Reactions]
- 4-Hydroxy-2-oxopentanoate => Pyruvate + Acetaldehyde. Acetaldehyde + Pyruvate <=> 4-Hydroxy-2-oxopentanoate (R00750, EC 4.1.3.39). Catalysed by 4-hydroxy 2-oxovalerate aldolase: nifV (OA04_15080).
- 2-Hydroxy-5-methyl-cis,cis-muconate <=> 2-Oxo-5-methyl-cis-muconate (R05389, EC 5.3.2.6). Catalysed by 4-oxalocrotonate tautomerase: OA04_08460, pptA (OA04_22010).
